Lipid A biosynthesis in Paludisphaera borealis PX4

Genome GCF_001956985.1 (Planctomycetota); 9 of 9 orthologous groups present.

- LpxA, Acyl-[acyl carrier protein]--UDP-N-acetylglucosamine O-acyltransferase (COG1043; EC 2.3.1.129): BSF38_RS05645 (WP_076343841.1, 274 aa), BSF38_RS06810 (WP_076344176.1, 229 aa), BSF38_RS26055 (WP_076349971.1, 271 aa)
  a (3R)-hydroxyacyl-[ACP] + UDP-N-acetyl-alpha-D-glucosamine = a UDP-3-O-[(3R)-3-hydroxyacyl]-N-acetyl-alpha-D-glucosamine + holo-[ACP]
- LpxC, UDP-3-O-acyl-N-acetylglucosamine deacetylase (COG0774; EC 3.5.1.108): BSF38_RS26060 (WP_076349972.1, 448 aa)
  a UDP-3-O-[(3R)-3-hydroxyacyl]-N-acetyl-alpha-D-glucosamine + H2O = a UDP-3-O-[(3R)-3-hydroxyacyl]-alpha-D-glucosamine + acetate
- LpxD, UDP-3-O-[3-hydroxymyristoyl] glucosamine N-acyltransferase (COG1044; EC 2.3.1.191): BSF38_RS20435 (WP_083713122.1, 374 aa)
  a UDP-3-O-[(3R)-3-hydroxyacyl]-alpha-D-glucosamine + a (3R)-hydroxyacyl-[ACP] = a UDP-2-N,3-O-bis[(3R)-3-hydroxyacyl]-alpha-D-glucosamine + holo-[ACP] + H(+)
- LpxB, Lipid A disaccharide synthetase (COG0763; EC 2.4.1.182): BSF38_RS20335 (WP_076348693.1, 416 aa)
  a lipid X + a UDP-2-N,3-O-bis[(3R)-3-hydroxyacyl]-alpha-D-glucosamine = a lipid A disaccharide + UDP + H(+)
- LpxK, Tetraacyldisaccharide-1-P 4'-kinase (Lipid A 4'-kinase) (COG1663; EC 2.7.1.130): BSF38_RS23435 (WP_083713322.1, 358 aa)
  a lipid A disaccharide + ATP = a lipid IVA + ADP + H(+)
- KdsA, 3-deoxy-D-manno-octulosonic acid (KDO) 8-phosphate synthase (COG2877; EC 2.5.1.55): BSF38_RS25615 (WP_076349899.1, 278 aa)
  D-arabinose 5-phosphate + phosphoenolpyruvate + H2O = 3-deoxy-alpha-D-manno-2-octulosonate-8-phosphate + phosphate
- KdsB, CMP-2-keto-3-deoxyoctulosonic acid synthetase (COG1212; EC 2.7.7.38): BSF38_RS23040 (WP_076349463.1, 252 aa)
  3-deoxy-alpha-D-manno-oct-2-ulosonate + CTP = CMP-3-deoxy-beta-D-manno-octulosonate + diphosphate
- KdtA, 3-deoxy-D-manno-octulosonic-acid transferase (COG1519; EC 2.4.99.12;EC 2.4.99.13): BSF38_RS03900 (WP_076343547.1, 437 aa)
  a lipid IVA + CMP-3-deoxy-beta-D-manno-octulosonate = an alpha-Kdo-(2->6)-lipid IVA + CMP + H(+); an alpha-Kdo-(2->6)-lipid IVA + CMP-3-deoxy-beta-D-manno-octulosonate = an alpha-Kdo-(2->4)-alpha-Kdo-(2->6)-lipid IVA + CMP + H(+)
- LpxP, Palmitoleoyl-ACP: Kdo2-lipid-IV acyltransferase (COG1560; EC 2.3.1.242): BSF38_RS05320 (WP_076343786.1, 317 aa), BSF38_RS06220 (WP_076343986.1, 308 aa), BSF38_RS18120 (WP_076347931.1, 351 aa)
  (9Z)-hexadecenoyl-[ACP] + alpha-Kdo-(2->4)-alpha-Kdo-(2->6)-lipid IVA (E. coli) = (9Z)-hexadecenoyl-(Kdo)2-lipid IVA (E. coli) + holo-[ACP]
